A KEGG organism pathway
Organism: Billgrantia tianxiuensis (Prokaryotes > Bacteria > other Gammaproteobacteria > Billgrantia)
The steps and any description are KEGG's general ones. This genome's genes are matched to them by orthology.

Reactions
2,5-Dioxopentanoate => 2-Oxoglutarate. 2,5-Dioxopentanoate + NADP+ + H2O <=> 2-Oxoglutarate + NADPH + H+ (R00264, EC 1.2.1.26). Catalysed by 2,5-dioxopentanoate dehydrogenase: EKK97_06865.
L-Arginine <=> D-Arginine (R00567, EC 5.1.1.10). Catalysed by amino-acid racemase: EKK97_04350.
L-Alanine <=> D-Alanine (R00401, EC 5.1.1.1). Catalysed by alanine racemase: alr (EKK97_17395).
D-Alanine => D-Alanyl-D-alanine. ATP + 2 D-Alanine <=> ADP + Orthophosphate + D-Alanyl-D-alanine (R01150, EC 6.3.2.4). Catalysed by D-alanine-D-alanine ligase: EKK97_14775.
L-Aspartate <=> D-Aspartate (R00491, EC 5.1.1.13). Catalysed by aspartate racemase: EKK97_15145.
L-Glutamine <=> D-Glutamine (R00579, EC 5.1.1.10). Catalysed by amino-acid racemase: EKK97_04350.
D-Glutamine => D-Glutamate. D-Glutamine + H2O <=> D-Glutamate + Ammonia (R01579, EC 3.5.1.2). Catalysed by glutaminase: glsA (EKK97_15370), EKK97_22955.
D-Glutamate => UDP-N-acetylmuramoyl-L-alanyl-D-glutamate. ATP + UDP-N-acetylmuramoyl-L-alanine + D-Glutamate <=> ADP + Orthophosphate + UDP-N-acetylmuramoyl-L-alanyl-D-glutamate (R02783, EC 6.3.2.9). Catalysed by UDP-N-acetylmuramoylalanine--D-glutamate ligase: EKK97_14795.
L-Glutamate <=> D-Glutamate (R00260, EC 5.1.1.3). Catalysed by glutamate racemase: EKK97_07965.
L-Serine <=> D-Serine (R00589, EC 5.1.1.10). Catalysed by amino-acid racemase: EKK97_04350.
D-Serine <=> Pyruvate. D-Serine <=> Pyruvate + Ammonia (R00221, EC 4.3.1.18). Catalysed by D-serine dehydratase: EKK97_00590, EKK97_06810.
L-Ornithine <=> D-Ornithine (R00672, EC 5.1.1.10). Catalysed by amino-acid racemase: EKK97_04350.
L-Cysteine <=> D-Cysteine (R00903, EC 5.1.1.10). Catalysed by amino-acid racemase: EKK97_04350.
L-Proline <=> D-Proline (R01255, EC 5.1.1.4). Catalysed by proline racemase: EKK97_03885.
meso-2,6-Diaminoheptanedioate => L-Lysine. meso-2,6-Diaminoheptanedioate <=> L-Lysine + CO2 (R00451, EC 4.1.1.20). Catalysed by diaminopimelate decarboxylase: lysA (EKK97_22365).
L-Lysine <=> D-Lysine (R00460, EC 5.1.1.10). Catalysed by amino-acid racemase: EKK97_04350.

Compounds on the reference map, across all species
Pyruvate; L-Glutamate; 2-Oxoglutarate; Oxaloacetate; Glycine; L-Alanine; L-Lysine; L-Aspartate; L-Arginine; L-Glutamine; L-Serine; L-Methionine; L-Ornithine; L-Phenylalanine; Acetaldehyde; L-Cysteine; D-Alanine; Putrescine; L-Histidine; L-Proline; Phenylpyruvate; L-Threonine; D-Glutamate; D-Aspartate; 5-Aminopentanoate; 2,5-Dioxopentanoate; D-Ornithine; N-Acetyl-L-glutamate; LL-2,6-Diaminoheptanedioate; meso-2,6-Diaminoheptanedioate; UDP-N-acetylmuramoyl-L-alanyl-D-glutamate; D-Lysine; D-Serine; D-Proline; D-Arginine; D-Cysteine; D-Glutamine; D-Threonine; D-Methionine; D-Alanyl-D-alanine; 5-Amino-2-oxopentanoic acid; Hydroxyproline; 4-Methylthio-2-oxobutanoic acid; Bacitracin; Cadaverine; D-Lombricine; 5-Oxo-D-proline; D-Phenylalanine; N-Phospho-D-lombricine; 6-Amino-2-oxohexanoate; 2-Amino-4-oxopentanoic acid; cis-4-Hydroxy-D-proline; 1-Pyrroline-2-carboxylate; 5-Guanidino-2-oxopentanoate; 5-D-Glutamyl-D-glutamyl-peptide; (2R,4S)-2,4-Diaminopentanoate; O-D-Alanyl-poly(ribitol phosphate); 1-Pyrroline-4-hydroxy-2-carboxylate; D-Alanyl-alanyl-poly(glycerolphosphate); (2R,5S)-2,5-Diaminohexanoate; N-Acetyl-D-phenylalanine; 2-Amino-5-oxohexanoate; Linatine; 2-Oxo-4-hydroxy-5-aminovalerate; Pyrrole-2-carboxylate; D-Histidine; Staphylopine; (2S)-2-Amino-4-{[(1R)-1-carboxy-2-(1H-imidazol-4-yl)ethyl]amino}butanoate; N-Acetyl-D-glutamate

This pathway is D-Amino acid metabolism - Billgrantia tianxiuensis.
KEGG pathway htx00470
Class: Metabolism > Metabolism of other amino acids

Related pathways
Glycolysis / Gluconeogenesis; Citrate cycle (TCA cycle); Alanine, aspartate and glutamate metabolism; Glycine, serine and threonine metabolism; Cysteine and methionine metabolism; Lysine biosynthesis; Lysine degradation; Arginine and proline metabolism; Histidine metabolism; Phenylalanine metabolism; Peptidoglycan biosynthesis; Pyruvate metabolism
